A KEGG organism pathway
Organism: Stakelama saccharophila (Prokaryotes > Bacteria > Alphaproteobacteria > Stakelama)
Genes are placed on KEGG's reference pathway by orthology. The organism may not use every step.
Only part of this genome's gene assignments is listed here.

Reactions
  D-Glucose 1-phosphate => dTDP-glucose. dTTP + D-Glucose 1-phosphate <=> Diphosphate + dTDP-glucose (R02328, EC 2.7.7.24). Catalysed by glucose-1-phosphate thymidylyltransferase: rfbA (RPR59_11210).
  dTDP-glucose => dTDP-4-oxo-6-deoxy-D-glucose. dTDP-glucose <=> dTDP-4-oxo-6-deoxy-D-glucose + H2O (R06513, EC 4.2.1.46). Catalysed by dTDP-glucose 4,6-dehydratase: rfbB (RPR59_11215).

This pathway is Acarbose and validamycin biosynthesis - Stakelama saccharophila.
KEGG pathway ssaa00525
Class: Metabolism > Biosynthesis of other secondary metabolites
